DTTP biosynthesis in Oleispira antarctica RB-8

Class: Pyrimidine metabolism. Proteins placed by automatic annotation (unreviewed entries).

Member: thymidylate synthase (EC 2.1.1.45). Genes: thyA (OLEAN_C01410, R4YJF8)
  dUMP + (6R)-5,10-methylene-5,6,7,8-tetrahydrofolate = 7,8-dihydrofolate + dTMP [RHEA:12104]
